Post-translational protein modification

Organism: Schizosaccharomyces pombe
Source: Reactome R-SPO-597592; GO: post-translational protein modification (GO:0043687)

Inferred computationally, by protein orthology, from the curated human pathway; names of forms and residue numbers follow that pathway's proteins.

Part of: Metabolism of proteins
Sub-pathways:
- Neddylation
- O-linked glycosylation
- SUMOylation
- Proteasome assembly
- Deubiquitination
- Asparagine N-linked glycosylation
- Gamma carboxylation, hypusinylation, hydroxylation, and arylsulfatase activation
- Protein methylation
- RAB geranylgeranylation
- Post-translational modification: synthesis of GPI-anchored proteins
- Protein lipoylation

Genes (sub-pathways included) (275): SPAC13C5.01c, SPAC13C5.05c, SPAC13G6.05c, SPAC15A10.12c, SPAC17A5.08, SPAC1A6.02, SPAC1F5.02, SPAC20G8.02, SPAC22F8.04, SPAC23C4.06c, SPAC31A2.04c, SPAC3A11.03, SPAC3H8.09c, SPAC4D7.04c, SPAC4F10.05c, SPAC4F10.18, SPAC4H3.09, SPAC6G10.04c, SPAC7D4.09c, SPAC890.06, SPBC1105.01, SPBC1271.04c, SPBC12C2.11, SPBC13G1.02, SPBC15C4.03, SPBC16E9.09c, SPBC16E9.19, SPBC17D11.08, SPBC211.03c, SPBC4.03c, SPBC577.10, SPBC646.16, SPBPJ4664.04, SPCC18.17c, SPCC24B10.16c, SPCC285.14, SPCC622.14, aim22, ain1, alg1, alg12, alg13, alg14, alg2, alg3, alg5, alg6, alg8, alg9, alm1, amo1, arf1, bet1, bet3, bet4, bet5, bos1, cal1, cdc48, cdt2, ckn1, clr3, clr6, crs1, csh3, cul1, cul3, cut11, dbp2, ddb1, dph1, dph2, dph3, dph5, dpm1, dpm2, dpm3, eft201, emp24, erd2, erv25, gcv3, glo3, gms1, gna1, gos1, gpi1, gpi10, gpi12, gpi15, gpi18, gpi2, gpi3, gpt2, gwt1, gyp10, hhf1, hse1, hsp3106, hus5, hxk1, hxk2, iqw1, its8, jhd1, jmj1, kgd2, knd1, lat1, let1, lia1, lub1, mam4, mdb1, mei4, mis16, mpg1, mts2, mug137, mug71, mug84, mug87, mvd1, nas2, nep1, nop58, npl4, nse1, nse2, nse3, nse4, nsp1, nup107, nup120, nup131, nup184, nup186, nup189, nup40, nup44, nup45, nup61, nup82, nup85, nus1, ofd1, otu1, pam1, pcn1, pcu4, pdf1, pli1, pmi40, pmm1, pmt3, png1, png2, pof10, pof7, pop1, ppk15, pre10, pre3, pre6, pre8, prz1, psc3, psm1, psm3, psy1, ptb1, pts1, pup1, pup2, pup3, rad21, rad31, rad60, rae1, rbx1, rec11, rem1, ret3, rhp41, rmt1, rna1, rpn1, rpn11, rpn12, rpn1301, rpn2, rpn3, rpn501, rpn502, rpn6, rpn7, rpn8, rpn9, rps2, rps23, rps2302, rpt1, rpt3, rpt4, rsc7, rti1, ryh1, sar1, sbp1, sec13, sec17, sec18, sec21, sec232, sec24, sec26, sec27, sec28, sec31, sec59, sed5, see1, seh1, sep1, sft1, skp1, sks2, sly1, smc5, smc6, smp3, sof1, spo14, ssa1, ssa2, sst2, ssz1, sup45, swd1, swd3, taf5, taf73, tbp1, tef102, tef103, thp1, tif51a, tif51b, top1, top2, trs120, trs20, trs23, trs31, uap1, uba2, ubl1, ubp6, ubx2, uch1, uch2, ufd1, ulp1, ump1, uso1, wdr21, ykt6, ypt1, ypt2, ypt3, ypt4, ypt5, ypt7, ypt71, ytm1